Bacillus subtilis subsp. subtilis N4-2
======================================

Carbohydrate-active enzymes of this genome, by CAZy family (locus or protein name [GenBank protein]).
Taxonomy ID: 135461
Lineage: cellular organisms; Bacteria; Bacillati; Bacillota; Bacilli; Caryophanales; Bacillaceae; Bacillus; Bacillus subtilis group; Bacillus subtilis
Glycoside Hydrolases (GH) in 48 proteins; GlycosylTransferases (GT) in 42 proteins; Polysaccharide Lyases (PL) in 5 proteins; Carbohydrate Esterases (CE) in 11 proteins; Carbohydrate-Binding Modules (CBM) in 24 proteins

GH1
  D9C20_09250 [AYK78343.1]
  D9C20_11845 [AYK78757.1]
  D9C20_13210 [AYK78998.1]
GH3
  D9C20_10920 [AYK78608.1]
GH4
  D9C20_08415 [AYK78192.1]
  D9C20_13880 [AYK79112.1]
  D9C20_03215 [AYK77256.1]
  D9C20_14365 [AYK79200.1]
GH5+CBM3
  D9C20_20175 [AYK80242.1]
GH13
  D9C20_14175 (TreC) [AYK79163.1]
  D9C20_03855 [AYK77355.1]
  D9C20_11530 [AYK78707.1]
  D9C20_06245 [AYK77793.1]
GH16
  D9C20_08660 [AYK78241.1]
GH23
  D9C20_16275 [AYK80701.1]
  D9C20_15045 [AYK79310.1]
  D9C20_12715 [AYK78913.1]
  D9C20_20645 [AYK80319.1]
  D9C20_22145 [AYK80749.1]
GH26
  D9C20_13230 [AYK79001.1]
GH30
  D9C20_20185 [AYK80244.1]
GH32
  D9C20_08125 [AYK78141.1]
  D9C20_05950 [AYK77740.1]
GH32+CBM66
  D9C20_01530 [AYK76946.1]
GH42
  D9C20_05785 [AYK77709.1]
GH43
  D9C20_08880 [AYK78277.1]
GH43+CBM91
  D9C20_19845 [AYK80185.1]
GH46
  D9C20_01450 [AYK76931.1]
GH51
  D9C20_02370 [AYK80609.1]
  D9C20_02480 [AYK77123.1]
GH53
  D9C20_05780 [AYK77708.1]
GH65
  D9C20_06250 [AYK77794.1]
GH68
  D9C20_05945 [AYK77739.1]
GH73
  D9C20_03750 [AYK77337.1]
  D9C20_05300 [AYK77620.1]
  D9C20_06045 [AYK77757.1]
  D9C20_06920 [AYK77918.1]
GH105
  D9C20_03130 [AYK77243.1]
  D9C20_13815 [AYK79101.1]
GH171
  D9C20_10915 [AYK78607.1]
GHnc
  D9C20_14380 [AYK79203.1]
  D9C20_19665 [AYK80158.1]
GT1
  D9C20_13150 [AYK78988.1]
  D9C20_20805 [AYK80348.1]
  D9C20_16765 [AYK79616.1]
GT2
  D9C20_14575 [AYK79239.1]
  D9C20_05865 [AYK77724.1]
  D9C20_08110 [AYK78138.1]
  D9C20_05880 [AYK77727.1]
  D9C20_06780 [AYK77895.1]
  D9C20_08070 [AYK78130.1]
  D9C20_21015 [AYK80387.1]
  D9C20_17150 [AYK79688.1]
  D9C20_05855 [AYK77722.1]
  D9C20_17410 [AYK79735.1]
  D9C20_13975 [AYK79129.1]
GT4
  D9C20_16510 [AYK79573.1]
  D9C20_05875 [AYK77726.1]
  D9C20_06895 [AYK77913.1]
  D9C20_00695 [AYK76808.1]
  D9C20_05885 [AYK77728.1]
  D9C20_03510 [AYK77315.1]
  D9C20_21460 (BshA) [AYK80470.1]
  D9C20_03525 [AYK77318.1]
  D9C20_06775 (fragment) [AYK80642.1]
  D9C20_06805 [AYK77899.1]
GT5
  D9C20_03545 (GlgA) [AYK77322.1]
GT8
  D9C20_08330 [AYK78177.1]
GT26
  D9C20_06910 [AYK77916.1]
GT28
  D9C20_21160 [AYK80415.1]
  D9C20_18365 (MurG) [AYK79913.1]
  D9C20_17390 [AYK79732.1]
GT35
  D9C20_03540 [AYK77321.1]
GT51
  D9C20_03970 [AYK77376.1]
  D9C20_07860 [AYK78089.1]
  D9C20_21390 [AYK80457.1]
  D9C20_15565 [AYK79407.1]
GT119
  D9C20_08165 [AYK78147.1]
  D9C20_18360 (SpovE) [AYK79912.1]
  D9C20_18175 [AYK79877.1]
GT122
  D9C20_05870 [AYK77725.1]
GTnc
  D9C20_08040 [AYK78124.1]
  D9C20_13980 [AYK79130.1]
  D9C20_13970 [AYK79128.1]
PL1
  D9C20_14060 [AYK79143.1]
PL3
  D9C20_06445 [AYK77831.1]
PL9
  D9C20_07295 [AYK77986.1]
PL11
  D9C20_13840 [AYK79106.1]
  D9C20_13845 [AYK79107.1]
CE4
  D9C20_16705 [AYK79606.1]
  D9C20_19110 [AYK80057.1]
  D9C20_10795 [AYK78599.1]
  D9C20_14260 [AYK79180.1]
  D9C20_15320 [AYK79361.1]
CE7
  D9C20_11705 [AYK78734.1]
CE9
  D9C20_06480 (NagA) [AYK77837.1]
CE12
  D9C20_13825 [AYK79103.1]
  D9C20_08690 [AYK78247.1]
  D9C20_13850 [AYK79108.1]
CE14
  D9C20_21465 (Bshb1) [AYK80471.1]
CBM34+GH13
  D9C20_06275 [AYK77799.1]
CBM48+GH13
  D9C20_03560 (GlgB) [AYK77325.1]
CBM50
  D9C20_06010 [AYK77750.1]
  D9C20_17105 [AYK79680.1]
  D9C20_17755 [AYK80712.1]
  D9C20_01975 [AYK77028.1]
  D9C20_16900 [AYK79639.1]
  D9C20_02120 [AYK77057.1]
  D9C20_19710 [AYK80166.1]
  D9C20_05270 [AYK77614.1]
  D9C20_21740 [AYK80522.1]
  D9C20_17040 [AYK79667.1]
CBM50+CBM50
  D9C20_20685 [AYK80326.1]
CBM50+CBM50+CBM50
  D9C20_15205 [AYK79340.1]
CBM50+CBM50+CBM50+CBM50
  D9C20_20800 [AYK80347.1]
CBM50+CBM50+CBM50+CBM50+CBM50
  D9C20_15180 [AYK79335.1]
CBM50+CBM50+CBM50+CBM50+CBM50+CBM50+GH19
  D9C20_11190 [AYK78650.1]
CBM50+CBM50+GH18
  D9C20_09960 [AYK78458.1]
  D9C20_13145 [AYK78987.1]
CBM68+CBM48+GH13
  D9C20_03040 (PulA) [AYK77228.1]